A KEGG organism pathway
Organism: Neogale vison (American mink) (Eukaryotes > Animals > Mammals > Carnivora)
Derived from the reference map by orthology, which does not show that the pathway is active here.

Reaction sequence 1
1. Lactosylceramide => GM3. CMP-N-acetylneuraminate + Lactosylceramide <=> CMP + GM3 (R05937, EC 2.4.3.9). Catalysed by lactosylceramide alpha-2,3-sialyltransferase (sialyltransferase 9): ST3GAL5 (122915058).
2. GM3 => GD3. CMP-N-acetylneuraminate + GM3 <=> CMP + GD3 (R05940, EC 2.4.3.8). Catalysed by alpha-N-acetylneuraminate alpha-2,8-sialyltransferase (sialyltransferase 8A): ST8SIA1 (122891780).
3. GD3 => GT3. CMP-N-acetylneuraminate + GD3 <=> CMP + GT3 (R05947, EC 2.4.3.8). Catalysed by alpha-N-acetyl-neuraminate alpha-2,8-sialyltransferase (sialyltransferase 8E): ST8SIA5 (122901924); alpha-N-acetylneuraminate alpha-2,8-sialyltransferase (sialyltransferase 8A): ST8SIA1.

Further reactions
- Lactosylceramide => GA2. UDP-N-acetyl-D-galactosamine + Lactosylceramide <=> UDP + GA2 (R05938, EC 2.4.1.92). Catalysed by (N-Acetylneuraminyl)-galactosylglucosylceramide N-acetylgalactosaminyltransferase: B4GALNT1 (122891153).
- GA2 => Asialo-GM1. UDP-D-galactose + GA2 <=> UDP + Asialo-GM1 (R05956, EC 2.4.1.62). Catalysed by ganglioside galactosyltransferase: B3GALT4 (122910991).
- Asialo-GM1 => GM1b. CMP-N-acetylneuraminate + Asialo-GM1 <=> CMP + GM1b (R05957, EC 2.4.3.2). Catalysed by beta-galactoside alpha-2,3-sialyltransferase (sialyltransferase 4A): ST3GAL1 (122904284); beta-galactoside alpha-2,3-sialyltransferase (sialyltransferase 4B): ST3GAL2 (122911254).
- GM1b => GD1c. CMP-N-acetylneuraminate + GM1b <=> CMP + GD1c (R05958). Catalysed by alpha-N-acetyl-neuraminate alpha-2,8-sialyltransferase (sialyltransferase 8E): ST8SIA5.
- GM1b => GD1a. CMP-N-acetylneuraminate + GM1b <=> CMP + GD1a (R05959, EC 2.4.3.7). Catalysed by N-acetylgalactosaminide alpha-2,6-sialyltransferase (sialyltransferase 7C): ST6GALNAC3 (122900102); N-acetylgalactosaminide alpha-2,6-sialyltransferase (sialyltransferase 7D): ST6GALNAC4 (122917221); N-acetylgalactosaminide alpha-2,6-sialyltransferase (sialyltransferase 7E): ST6GALNAC5 (122900103); N-acetylgalactosaminide alpha-2,6-sialyltransferase (sialyltransferase 7F): ST6GALNAC6 (122917222).
- GM3 => GM2. UDP-N-acetyl-D-galactosamine + GM3 <=> UDP + GM2 (R05939, EC 2.4.1.92). Catalysed by (N-Acetylneuraminyl)-galactosylglucosylceramide N-acetylgalactosaminyltransferase: B4GALNT1.
- GM2 => GM1. UDP-D-galactose + GM2 <=> UDP + GM1 (R05941, EC 2.4.1.62). Catalysed by ganglioside galactosyltransferase: B3GALT4.
- GM1 => GD1a. CMP-N-acetylneuraminate + GM1 <=> CMP + GD1a (R05942, EC 2.4.3.2). Catalysed by beta-galactoside alpha-2,3-sialyltransferase (sialyltransferase 4A): ST3GAL1; beta-galactoside alpha-2,3-sialyltransferase (sialyltransferase 4B): ST3GAL2.
- GD1a => GT1a. CMP-N-acetylneuraminate + GD1a <=> CMP + GT1a (R05943, EC 2.4.3.-). Catalysed by alpha-N-acetyl-neuraminate alpha-2,8-sialyltransferase (sialyltransferase 8E): ST8SIA5.
- GD1a => GT1aalpha. CMP-N-acetylneuraminate + GD1a <=> CMP + GT1aalpha (R05945). Catalysed by N-acetylgalactosaminide alpha-2,6-sialyltransferase (sialyltransferase 7F): ST6GALNAC6.
- GM1 => GM2. GM1 + H2O <=> GM2 + D-Galactose (R06010, EC 3.2.1.23). Catalysed by beta-galactosidase: GLB1 (122909099).
- GM2 => GM3. GM2 + H2O <=> GM3 + N-Acetyl-D-galactosamine (R06004, EC 3.2.1.52). Catalysed by hexosaminidase: HEXA (122894343), HEXB (122918551).
- GD3 => GD2. UDP-N-acetyl-D-galactosamine + GD3 <=> UDP + GD2 (R05946, EC 2.4.1.92). Catalysed by (N-Acetylneuraminyl)-galactosylglucosylceramide N-acetylgalactosaminyltransferase: B4GALNT1.
- GD2 => GD1b. UDP-D-galactose + GD2 <=> UDP + GD1b (R05948, EC 2.4.1.62). Catalysed by ganglioside galactosyltransferase: B3GALT4.
- GD1b => GT1b. CMP-N-acetylneuraminate + GD1b <=> CMP + GT1b (R05949, EC 2.4.3.2). Catalysed by beta-galactoside alpha-2,3-sialyltransferase (sialyltransferase 4A): ST3GAL1; beta-galactoside alpha-2,3-sialyltransferase (sialyltransferase 4B): ST3GAL2.
- GT1b => GQ1b. CMP-N-acetylneuraminate + GT1b <=> CMP + GQ1b (R05950, EC 2.4.99.-). Catalysed by alpha-N-acetyl-neuraminate alpha-2,8-sialyltransferase (sialyltransferase 8E): ST8SIA5.
- GT1b => GQ1balpha. CMP-N-acetylneuraminate + GT1b <=> CMP + GQ1balpha (R05951). Catalysed by N-acetylgalactosaminide alpha-2,6-sialyltransferase (sialyltransferase 7F): ST6GALNAC6.
- GT3 => GT2. UDP-N-acetyl-D-galactosamine + GT3 <=> UDP + GT2 (R05952, EC 2.4.1.92). Catalysed by (N-Acetylneuraminyl)-galactosylglucosylceramide N-acetylgalactosaminyltransferase: B4GALNT1.
- GT2 => GT1c. UDP-D-galactose + GT2 <=> UDP + GT1c (R05953, EC 2.4.1.62). Catalysed by ganglioside galactosyltransferase: B3GALT4.

Other genes on the map
- SLC33A1 (122908628): acetyl-coenzyme A transporter 1 isoform X1 [K03372; EC 2.3.1.-]

This pathway is Glycosphingolipid biosynthesis - ganglio series - Neogale vison (American mink).
KEGG pathway nvs00604
Class: Metabolism > Glycan biosynthesis and metabolism

Modules complete in this genome
- Glycosphingolipid biosynthesis, ganglio series, LacCer => GT3 (M00069)
